A KEGG organism pathway
Organism: Streptococcus oriscaviae (Prokaryotes > Bacteria > Bacilli > Streptococcus)
Derived from the reference map by orthology, which does not show that the pathway is active here.

## Reaction sequence 1
(1) Acetyl-[acyl-carrier protein] + Malonyl-[acyl-carrier protein] => Acetoacetyl-[acp]. Acetyl-[acyl-carrier protein] + Malonyl-[acyl-carrier protein] <=> Acetoacetyl-[acp] + CO2 + Acyl-carrier protein (R04355, EC 2.3.1.179). Catalysed by 3-oxoacyl-[acyl-carrier-protein] synthase II: fabF (INT76_05085).
(2) Acetoacetyl-[acp] <=> (3R)-3-Hydroxybutanoyl-[acyl-carrier protein]. (3R)-3-Hydroxybutanoyl-[acyl-carrier protein] + NADP+ <=> Acetoacetyl-[acp] + NADPH + H+ (R04533, EC 1.1.1.100). Catalysed by 3-oxoacyl-[acyl-carrier protein] reductase: INT76_04005, fabG (INT76_05090).
(3) (3R)-3-Hydroxybutanoyl-[acyl-carrier protein] <=> But-2-enoyl-[acyl-carrier protein]. (3R)-3-Hydroxybutanoyl-[acyl-carrier protein] <=> But-2-enoyl-[acyl-carrier protein] + H2O (R04428, EC 4.2.1.59). Catalysed by 3-hydroxyacyl-[acyl-carrier-protein] dehydratase: fabZ (INT76_05075).
(4) But-2-enoyl-[acyl-carrier protein] <=> Butyryl-[acp]. Butyryl-[acp] + NAD+ <=> But-2-enoyl-[acyl-carrier protein] + NADH + H+ (R04429, EC 1.3.1.9). Catalysed by enoyl-[acyl-carrier protein] reductase II: fabK (INT76_05100).
(5) Butyryl-[acp] + Malonyl-[acyl-carrier protein] => 3-Oxohexanoyl-[acp]. Butyryl-[acp] + Malonyl-[acyl-carrier protein] <=> 3-Oxohexanoyl-[acp] + CO2 + Acyl-carrier protein (R04952, EC 2.3.1.179). Catalysed by 3-oxoacyl-[acyl-carrier-protein] synthase II: fabF.
(6) 3-Oxohexanoyl-[acp] <=> (3R)-3-Hydroxyhexanoyl-[acyl-carrier protein]. (3R)-3-Hydroxyhexanoyl-[acyl-carrier protein] + NADP+ <=> 3-Oxohexanoyl-[acp] + NADPH + H+ (R04953, EC 1.1.1.100). Catalysed by 3-oxoacyl-[acyl-carrier protein] reductase: INT76_04005, fabG.
(7) (3R)-3-Hydroxyhexanoyl-[acyl-carrier protein] <=> trans-Hex-2-enoyl-[acp]. (3R)-3-Hydroxyhexanoyl-[acyl-carrier protein] <=> trans-Hex-2-enoyl-[acp] + H2O (R04954, EC 4.2.1.59). Catalysed by 3-hydroxyacyl-[acyl-carrier-protein] dehydratase: fabZ.
(8) trans-Hex-2-enoyl-[acp] <=> Hexanoyl-[acp]. Hexanoyl-[acp] + NAD+ <=> trans-Hex-2-enoyl-[acp] + NADH + H+ (R04955, EC 1.3.1.9). Catalysed by enoyl-[acyl-carrier protein] reductase II: fabK.
(9) Hexanoyl-[acp] + Malonyl-[acyl-carrier protein] => 3-Oxooctanoyl-[acp]. Hexanoyl-[acp] + Malonyl-[acyl-carrier protein] <=> 3-Oxooctanoyl-[acp] + CO2 + Acyl-carrier protein (R04957, EC 2.3.1.179). Catalysed by 3-oxoacyl-[acyl-carrier-protein] synthase II: fabF.
(10) 3-Oxooctanoyl-[acp] <=> (3R)-3-Hydroxyoctanoyl-[acyl-carrier protein]. (3R)-3-Hydroxyoctanoyl-[acyl-carrier protein] + NADP+ <=> 3-Oxooctanoyl-[acp] + NADPH + H+ (R04536, EC 1.1.1.100). Catalysed by 3-oxoacyl-[acyl-carrier protein] reductase: INT76_04005, fabG.
(11) (3R)-3-Hydroxyoctanoyl-[acyl-carrier protein] <=> trans-Oct-2-enoyl-[acp]. (3R)-3-Hydroxyoctanoyl-[acyl-carrier protein] <=> trans-Oct-2-enoyl-[acp] + H2O (R04537, EC 4.2.1.59). Catalysed by 3-hydroxyacyl-[acyl-carrier-protein] dehydratase: fabZ.
(12) trans-Oct-2-enoyl-[acp] <=> Octanoyl-[acp]. Octanoyl-[acp] + NAD+ <=> trans-Oct-2-enoyl-[acp] + NADH + H+ (R04958, EC 1.3.1.9). Catalysed by enoyl-[acyl-carrier protein] reductase II: fabK.
(13) Octanoyl-[acp] + Malonyl-[acyl-carrier protein] => 3-Oxodecanoyl-[acp]. Octanoyl-[acp] + Malonyl-[acyl-carrier protein] <=> 3-Oxodecanoyl-[acp] + CO2 + Acyl-carrier protein (R04960, EC 2.3.1.179). Catalysed by 3-oxoacyl-[acyl-carrier-protein] synthase II: fabF.
(14) 3-Oxodecanoyl-[acp] <=> (3R)-3-Hydroxydecanoyl-[acyl-carrier protein]. (3R)-3-Hydroxydecanoyl-[acyl-carrier protein] + NADP+ <=> 3-Oxodecanoyl-[acp] + NADPH (R04534, EC 1.1.1.100). Catalysed by 3-oxoacyl-[acyl-carrier protein] reductase: INT76_04005, fabG.
(15) (3R)-3-Hydroxydecanoyl-[acyl-carrier protein] <=> trans-Dec-2-enoyl-[acp]. (3R)-3-Hydroxydecanoyl-[acyl-carrier protein] <=> trans-Dec-2-enoyl-[acp] + H2O (R04535, EC 4.2.1.59). Catalysed by 3-hydroxyacyl-[acyl-carrier-protein] dehydratase: fabZ.
(16) trans-Dec-2-enoyl-[acp] <=> Decanoyl-[acp]. Decanoyl-[acp] + NAD+ <=> trans-Dec-2-enoyl-[acp] + NADH + H+ (R04961, EC 1.3.1.9). Catalysed by enoyl-[acyl-carrier protein] reductase II: fabK.
(17) Decanoyl-[acp] + Malonyl-[acyl-carrier protein] => 3-Oxododecanoyl-[acp]. Decanoyl-[acp] + Malonyl-[acyl-carrier protein] <=> 3-Oxododecanoyl-[acp] + CO2 + Acyl-carrier protein (R04963, EC 2.3.1.179). Catalysed by 3-oxoacyl-[acyl-carrier-protein] synthase II: fabF.
(18) 3-Oxododecanoyl-[acp] <=> (3R)-3-Hydroxydodecanoyl-[acyl-carrier protein]. (3R)-3-Hydroxydodecanoyl-[acyl-carrier protein] + NADP+ <=> 3-Oxododecanoyl-[acp] + NADPH + H+ (R04964, EC 1.1.1.100). Catalysed by 3-oxoacyl-[acyl-carrier protein] reductase: INT76_04005, fabG.
(19) (3R)-3-Hydroxydodecanoyl-[acyl-carrier protein] <=> trans-Dodec-2-enoyl-[acp]. (3R)-3-Hydroxydodecanoyl-[acyl-carrier protein] <=> trans-Dodec-2-enoyl-[acp] + H2O (R04965, EC 4.2.1.59). Catalysed by 3-hydroxyacyl-[acyl-carrier-protein] dehydratase: fabZ.
(20) trans-Dodec-2-enoyl-[acp] <=> Dodecanoyl-[acyl-carrier protein]. Dodecanoyl-[acyl-carrier protein] + NAD+ <=> trans-Dodec-2-enoyl-[acp] + NADH + H+ (R04724, EC 1.3.1.9). Catalysed by enoyl-[acyl-carrier protein] reductase II: fabK.
(21) Dodecanoyl-[acyl-carrier protein] + Malonyl-[acyl-carrier protein] => 3-Oxotetradecanoyl-[acp]. Dodecanoyl-[acyl-carrier protein] + Malonyl-[acyl-carrier protein] <=> 3-Oxotetradecanoyl-[acp] + CO2 + Acyl-carrier protein (R04726, EC 2.3.1.179). Catalysed by 3-oxoacyl-[acyl-carrier-protein] synthase II: fabF.
(22) 3-Oxotetradecanoyl-[acp] <=> (3R)-3-Hydroxytetradecanoyl-[acyl-carrier protein]. (3R)-3-Hydroxytetradecanoyl-[acyl-carrier protein] + NADP+ <=> 3-Oxotetradecanoyl-[acp] + NADPH + H+ (R04566, EC 1.1.1.100). Catalysed by 3-oxoacyl-[acyl-carrier protein] reductase: INT76_04005, fabG.
(23) (3R)-3-Hydroxytetradecanoyl-[acyl-carrier protein] <=> trans-Tetradec-2-enoyl-[acp]. (3R)-3-Hydroxytetradecanoyl-[acyl-carrier protein] <=> trans-Tetradec-2-enoyl-[acp] + H2O (R04568, EC 4.2.1.59). Catalysed by 3-hydroxyacyl-[acyl-carrier-protein] dehydratase: fabZ.
(24) trans-Tetradec-2-enoyl-[acp] <=> Tetradecanoyl-[acp]. Tetradecanoyl-[acp] + NAD+ <=> trans-Tetradec-2-enoyl-[acp] + NADH + H+ (R04966, EC 1.3.1.9). Catalysed by enoyl-[acyl-carrier protein] reductase II: fabK.
(25) Tetradecanoyl-[acp] + Malonyl-[acyl-carrier protein] => 3-Oxohexadecanoyl-[acp]. Tetradecanoyl-[acp] + Malonyl-[acyl-carrier protein] <=> 3-Oxohexadecanoyl-[acp] + CO2 + Acyl-carrier protein (R04968, EC 2.3.1.179). Catalysed by 3-oxoacyl-[acyl-carrier-protein] synthase II: fabF.
(26) 3-Oxohexadecanoyl-[acp] <=> (3R)-3-Hydroxypalmitoyl-[acyl-carrier protein]. (3R)-3-Hydroxypalmitoyl-[acyl-carrier protein] + NADP+ <=> 3-Oxohexadecanoyl-[acp] + NADPH + H+ (R04543, EC 1.1.1.100). Catalysed by 3-oxoacyl-[acyl-carrier protein] reductase: INT76_04005, fabG.
(27) (3R)-3-Hydroxypalmitoyl-[acyl-carrier protein] <=> trans-Hexadec-2-enoyl-[acp]. (3R)-3-Hydroxypalmitoyl-[acyl-carrier protein] <=> trans-Hexadec-2-enoyl-[acp] + H2O (R04544, EC 4.2.1.59). Catalysed by 3-hydroxyacyl-[acyl-carrier-protein] dehydratase: fabZ.
(28) trans-Hexadec-2-enoyl-[acp] <=> Hexadecanoyl-[acp]. Hexadecanoyl-[acp] + NAD+ <=> trans-Hexadec-2-enoyl-[acp] + NADH + H+ (R04969, EC 1.3.1.9). Catalysed by enoyl-[acyl-carrier protein] reductase II: fabK.

## Reaction sequence 2 (genes listed for only part of it)
(1) Acetyl-CoA <=> Malonyl-CoA. ATP + Acetyl-CoA + HCO3- <=> ADP + Orthophosphate + Malonyl-CoA (R00742, EC 6.4.1.2). Catalysed by acetyl-CoA carboxylase, biotin carboxylase subunit: INT76_05070; acetyl-CoA carboxylase carboxyl transferase subunit alpha: INT76_05060; acetyl-CoA carboxylase carboxyl transferase subunit beta: INT76_05065; acetyl-CoA carboxylase biotin carboxyl carrier protein: INT76_05080.
(2) Malonyl-CoA => Malonyl-[acyl-carrier protein]. Malonyl-CoA + Acyl-carrier protein <=> CoA + Malonyl-[acyl-carrier protein] (R01626, EC 2.3.1.39). Catalysed by [acyl-carrier-protein] S-malonyltransferase: fabD (INT76_05095).
(3) From the substrate of step 1: Acetyl-CoA => Acetyl-[acyl-carrier protein]. Reaction R01624. No gene is listed for this step.
(4) Acetyl-[acyl-carrier protein] + Malonyl-[acyl-carrier protein] => Acetoacetyl-[acp]. Reaction R04355 (fabF), as in step 1 of reaction sequence 1.
  Alternative to steps 3-4: Acetyl-CoA + Malonyl-[acyl-carrier protein] => Acetoacetyl-[acp]. Acetyl-CoA + Malonyl-[acyl-carrier protein] <=> Acetoacetyl-[acp] + CoA + CO2 (R10707, EC 2.3.1.180). Catalysed by 3-oxoacyl-[acyl-carrier-protein] synthase III: INT76_05110.

## Further reactions
  Acyl-[acyl-carrier protein] + Malonyl-[acyl-carrier protein] => 3-Oxoacyl-[acyl-carrier protein]. Acyl-[acyl-carrier protein] + Malonyl-[acyl-carrier protein] <=> 3-Oxoacyl-[acyl-carrier protein] + CO2 + Acyl-carrier protein (R02768, EC 2.3.1.179). Catalysed by 3-oxoacyl-[acyl-carrier-protein] synthase II: fabF.
  3-Oxoacyl-[acyl-carrier protein] <=> (3R)-3-Hydroxyacyl-[acyl-carrier protein]. (3R)-3-Hydroxyacyl-[acyl-carrier protein] + NADP+ <=> 3-Oxoacyl-[acyl-carrier protein] + NADPH + H+ (R02767, EC 1.1.1.100). Catalysed by 3-oxoacyl-[acyl-carrier protein] reductase: INT76_04005, fabG.
  (3R)-3-Hydroxyacyl-[acyl-carrier protein] <=> trans-2,3-Dehydroacyl-[acyl-carrier protein]. (3R)-3-Hydroxyacyl-[acyl-carrier protein] <=> trans-2,3-Dehydroacyl-[acyl-carrier protein] + H2O (R10208, EC 4.2.1.59). Catalysed by 3-hydroxyacyl-[acyl-carrier-protein] dehydratase: fabZ.
  trans-2,3-Dehydroacyl-[acyl-carrier protein] <=> Acyl-[acyl-carrier protein]. Acyl-[acyl-carrier protein] + NAD+ <=> trans-2,3-Dehydroacyl-[acyl-carrier protein] + NADH + H+ (R01403, EC 1.3.1.9). Catalysed by enoyl-[acyl-carrier protein] reductase II: fabK.
  Hexadecanoyl-[acp] + Malonyl-[acyl-carrier protein] => 3-Oxostearoyl-[acp]. Hexadecanoyl-[acp] + Malonyl-[acyl-carrier protein] <=> 3-Oxostearoyl-[acp] + Acyl-carrier protein + CO2 (R07762, EC 2.3.1.179). Catalysed by 3-oxoacyl-[acyl-carrier-protein] synthase II: fabF.
  3-Oxostearoyl-[acp] <=> (3R)-3-Hydroxyoctadecanoyl-[acyl-carrier protein]. 3-Oxostearoyl-[acp] + NADPH + H+ <=> (3R)-3-Hydroxyoctadecanoyl-[acyl-carrier protein] + NADP+ (R07763, EC 1.1.1.100). Catalysed by 3-oxoacyl-[acyl-carrier protein] reductase: INT76_04005, fabG.
  (3R)-3-Hydroxyoctadecanoyl-[acyl-carrier protein] <=> (2E)-Octadecenoyl-[acp]. (3R)-3-Hydroxyoctadecanoyl-[acyl-carrier protein] <=> (2E)-Octadecenoyl-[acp] + H2O (R07764, EC 2.3.1.-, 4.2.1.-). Catalysed by 3-hydroxyacyl-[acyl-carrier-protein] dehydratase: fabZ.
  (2E)-Octadecenoyl-[acp] <=> Octadecanoyl-[acyl-carrier protein]. (2E)-Octadecenoyl-[acp] + NADH + H+ <=> Octadecanoyl-[acyl-carrier protein] + NAD+ (R07765, EC 1.3.1.9). Catalysed by enoyl-[acyl-carrier protein] reductase II: fabK.
  trans-Dec-2-enoyl-[acp] <=> cis-Dec-3-enoyl-[acp] (R07639, EC 5.3.3.14). Catalysed by trans-2-decenoyl-[acyl-carrier protein] isomerase: INT76_05120.

## Other genes on the map
  INT76_05105: acyl carrier protein [K02078]
  INT76_07020: acyl carrier protein [K02078]

Name of this pathway: Fatty acid biosynthesis - Streptococcus oriscaviae
KEGG pathway sos00061
Class: Metabolism > Lipid metabolism

## Modules complete in this genome
  Fatty acid biosynthesis, initiation (M00082)
  Fatty acid biosynthesis, elongation (M00083)
